Lats2
Organism: Mus musculus (translated from human by orthology)
Evidence: text mining, prediction, high-throughput screens or automatic expansion of pathway diagrams; not curated as such by hand
Identifier: G3UWQ0

Text-mined or predicted regulation:
1. Prkacb (cAMP-dependent protein kinase catalytic subunit beta) acts on Lats2 [NetworKIN; PMID 17570479]
2. Wwc1 (Protein KIBRA) acts on Lats2 [REACH, Sparser; PMID 24642126]
3. Signalling regulators without a cited paper, each acts on Lats2: Cdk1 [REACH, Sparser]
4. Tp53 (Cellular tumor antigen p53) induces transcription of Lats2 [ExTRI; PMID 22068052]
5. Transcription factors without a cited paper, each regulates transcription of Lats2: Cebpa, Ctcf, E2f4, Egr1, Foxa1, Foxp1, Gata2, Gata3, Hnf4a, Runx1, Stat1, Tfap2c [PAZAR, DoRothEA confidence D]; Esr1 [JASPAR, PAZAR, DoRothEA confidence C]; Ets1 [ARACNe-GTEx, PAZAR, DoRothEA confidence D]; Etv1, Tead2 [ReMap, DoRothEA confidence D]; Mitf [HOCOMOCO, JASPAR, PAZAR, DoRothEA confidence C]; Usf1 [ENCODE-proximal]